# Carotenoid biosynthesis - Bradyrhizobium amphicarpaeae
KEGG pathway brq00906
Organism: Bradyrhizobium amphicarpaeae (Prokaryotes > Bacteria > Alphaproteobacteria > Bradyrhizobium)
Projected from a reference pathway through KEGG orthologs, so not all of it need apply to this organism.
Class: Metabolism > Metabolism of terpenoids and polyketides

Lycopene biosynthesis, geranylgeranyl-PP => lycopene (module M00097, complete in this genome)
(1) Geranylgeranyl diphosphate => Prephytoene diphosphate. 2 Geranylgeranyl diphosphate <=> Diphosphate + Prephytoene diphosphate (R02065, EC 2.5.1.32). Catalysed by 15-cis-phytoene synthase: CIT40_16165, CIT40_23975.
(2) Prephytoene diphosphate => 15-cis-Phytoene. Prephytoene diphosphate <=> Diphosphate + 15-cis-Phytoene (R04218, EC 2.5.1.32). Catalysed by 15-cis-phytoene synthase: CIT40_16165, CIT40_23975.
(3) 15-cis-Phytoene => 15,9'-dicis-Phytofluene. Reaction R09653. No gene is listed for this step.
(4) 15,9'-dicis-Phytofluene => 9,15,9'-tricis-zeta-Carotene. Reaction R09654. No gene is listed for this step.
(5) 9,15,9'-tricis-zeta-Carotene => 9,9'-dicis-zeta-Carotene. Reaction R09655. No gene is listed for this step.
(6) 9,9'-dicis-zeta-Carotene => 7,9,9'-tricis-Neurosporene. Reaction R09656. No gene is listed for this step.
(7) 7,9,9'-tricis-Neurosporene => 7,9,7',9'-tetracis-Lycopene. Reaction R09658. No gene is listed for this step.
(8) 7,9,7',9'-tetracis-Lycopene => Lycopene. Reaction R07512. No gene is listed for this step.
(9) From the product of step 2: 15-cis-Phytoene => all-trans-Phytofluene. 15-cis-Phytoene + Acceptor <=> all-trans-Phytofluene + Reduced acceptor (R09692, EC 1.3.99.28, 1.3.99.29, 1.3.99.31). Catalysed by phytoene desaturase: CIT40_23980.
(10) all-trans-Phytofluene => all-trans-zeta-Carotene. all-trans-Phytofluene + Acceptor <=> all-trans-zeta-Carotene + Reduced acceptor (R04787, EC 1.3.99.28, 1.3.99.29, 1.3.99.31). Catalysed by phytoene desaturase: CIT40_23980.
(11) all-trans-zeta-Carotene => all-trans-Neurosporene. all-trans-zeta-Carotene + Reduced acceptor + Oxygen <=> all-trans-Neurosporene + 2 H2O + Acceptor (R04798, EC 1.3.99.26, 1.3.99.28, 1.3.99.31). Catalysed by phytoene desaturase: CIT40_23980.
(12) all-trans-Neurosporene => Lycopene. all-trans-Neurosporene + Reduced acceptor + Oxygen <=> Lycopene + Acceptor + 2 H2O (R04800, EC 1.3.99.26, 1.3.99.31). Catalysed by phytoene desaturase: CIT40_23980.

Spirilloxanthin biosynthesis, bacteria, lycopene => spirilloxanthin (module M01039, complete in this genome)
(1) Lycopene => 1-Hydroxy-1,2-dihydrolycopene. Lycopene + H2O <=> 1-Hydroxy-1,2-dihydrolycopene (R07519, EC 4.2.1.131). Catalysed by carotenoid 1,2-hydratase: CIT40_23965.
(2) 1-Hydroxy-1,2-dihydrolycopene => 3,4-Dehydrorhodopin. 1-Hydroxy-1,2-dihydrolycopene + Acceptor <=> 3,4-Dehydrorhodopin + Reduced acceptor (R07520, EC 1.3.99.27). Catalysed by 1-hydroxycarotenoid 3,4-desaturase: crtD (CIT40_23960).
(3) 3,4-Dehydrorhodopin => Anhydrorhodovibrin. 3,4-Dehydrorhodopin + S-Adenosyl-L-methionine <=> Anhydrorhodovibrin + S-Adenosyl-L-homocysteine (R07521, EC 2.1.1.210). Catalysed by demethylspheroidene O-methyltransferase: CIT40_23950.
(4) Anhydrorhodovibrin => Rhodovibrin. Anhydrorhodovibrin + H2O <=> Rhodovibrin (R07522, EC 4.2.1.131). Catalysed by carotenoid 1,2-hydratase: CIT40_23965.
(5) Rhodovibrin <=> Hydroxyspirilloxanthin (R07523, EC 1.3.99.27). Catalysed by 1-hydroxycarotenoid 3,4-desaturase: crtD.
(6) Hydroxyspirilloxanthin => Spirilloxanthin. Hydroxyspirilloxanthin + S-Adenosyl-L-methionine <=> Spirilloxanthin + S-Adenosyl-L-homocysteine (R07524, EC 2.1.1.210). Catalysed by demethylspheroidene O-methyltransferase: CIT40_23950.

Further reactions
gamma-Carotene => 1'-Hydroxy-gamma-carotene. gamma-Carotene + H2O <=> 1'-Hydroxy-gamma-carotene (R07516, EC 4.2.1.131). Catalysed by carotenoid 1,2-hydratase: CIT40_23965.
1'-Hydroxy-1',2'-dihydro-beta,psi-caroten-4'-one => Thiothece-474. 1'-Hydroxy-1',2'-dihydro-beta,psi-caroten-4'-one + S-Adenosyl-L-methionine <=> Thiothece-474 + S-Adenosyl-L-homocysteine (R12753, EC 2.1.1.210). Catalysed by demethylspheroidene O-methyltransferase: CIT40_23950.
Prephytoene diphosphate => 15-cis-Phytoene. Prephytoene diphosphate <=> all-trans-Phytoene + Diphosphate (R07270, EC 2.5.1.32). Catalysed by 15-cis-phytoene synthase: CIT40_16165, CIT40_23975.
all-trans-Neurosporene => Chloroxanthin. all-trans-Neurosporene + H2O <=> Chloroxanthin (R07532, EC 4.2.1.131). Catalysed by carotenoid 1,2-hydratase: CIT40_23965.
Chloroxanthin => 3,4-Dihydrospheroidene. Chloroxanthin + S-Adenosyl-L-methionine <=> 3,4-Dihydrospheroidene + S-Adenosyl-L-homocysteine (R07533, EC 2.1.1.210). Catalysed by demethylspheroidene O-methyltransferase: CIT40_23950.
Chloroxanthin <=> Demethylspheroidene (R07534, EC 1.3.99.27). Catalysed by 1-hydroxycarotenoid 3,4-desaturase: crtD.
Demethylspheroidene => Spheroidene. Demethylspheroidene + S-Adenosyl-L-methionine <=> Spheroidene + S-Adenosyl-L-homocysteine (R07535, EC 2.1.1.210). Catalysed by demethylspheroidene O-methyltransferase: CIT40_23950.
Spheroidene => Hydroxyspheroidene. Spheroidene + H2O <=> Hydroxyspheroidene (R07536, EC 4.2.1.131). Catalysed by carotenoid 1,2-hydratase: CIT40_23965.
Spheroidenone => Hydroxyspheroidenone. Spheroidenone + H2O <=> Hydroxyspheroidenone (R07539, EC 4.2.1.131). Catalysed by carotenoid 1,2-hydratase: CIT40_23965.
1-Hydroxy-1,2-dihydrolycopene => 3,4-Dihydroanhydrorhodovibrin. 1-Hydroxy-1,2-dihydrolycopene + S-Adenosyl-L-methionine <=> 3,4-Dihydroanhydrorhodovibrin + S-Adenosyl-L-homocysteine (R07527, EC 2.1.1.210). Catalysed by demethylspheroidene O-methyltransferase: CIT40_23950.
3,4-Dihydroanhydrorhodovibrin => 3',4'-Dihydrorhodovibrin. 3,4-Dihydroanhydrorhodovibrin + H2O <=> 3',4'-Dihydrorhodovibrin (R07528, EC 4.2.1.131). Catalysed by carotenoid 1,2-hydratase: CIT40_23965.
3',4'-Dihydrorhodovibrin => 3,4,3',4'-Tetrahydrospirilloxanthin. 3',4'-Dihydrorhodovibrin + S-Adenosyl-L-methionine <=> 3,4,3',4'-Tetrahydrospirilloxanthin + S-Adenosyl-L-homocysteine (R07529, EC 2.1.1.210). Catalysed by demethylspheroidene O-methyltransferase: CIT40_23950.
Chlorobactene => Hydroxychlorobactene. Chlorobactene + H2O <=> Hydroxychlorobactene (R07543, EC 4.2.1.131). Catalysed by carotenoid 1,2-hydratase: CIT40_23965.
1'-Hydroxy-gamma-carotene <=> 1'-Hydroxytorulene (R07517, EC 1.14.99.-). Catalysed by 1-hydroxycarotenoid 3,4-desaturase: crtD.

Modules complete in this genome
Lycopene biosynthesis, geranylgeranyl-PP => lycopene (M00097)
Spirilloxanthin biosynthesis, bacteria, lycopene => spirilloxanthin (M01039)
